Squalene and cholesterol synthesis in Candidatus Nitrososphaera gargensis Ga9 2
Subsystem of AGORA2 Candidatus Nitrososphaera gargensis Ga9 2, a genome-scale metabolic model of Candidatus Nitrososphaera gargensis Ga9 2, version 2.01. It holds 6 reactions and 1 gene.

- 2 H+ + Hydroxymethylglutaryl-CoA + 2 NADH -> CoA + (R)-mevalonate + 2 NAD+ in the cytosol. Hydroxymethylglutaryl CoA reductase (ir) (EC 1.1.1.88), no gene assigned. MetaNetX MNXR14942.
- ATP + (R)-mevalonate -> (R)-5-phosphonatomevalonate(3-) + ADP + H+ in the cytosol. Mevalonate Kinase (ATP) Cytosol, no gene assigned. MetaNetX MNXR3507.
- (R)-5-phosphonatomevalonate(3-) + ATP -> (R)-5-Diphosphomevalonate + ADP in the cytosol. Phosphomevalonate Kinase, Cytosol, no gene assigned. MetaNetX MNXR69766.
- (R)-5-Diphosphomevalonate + ATP -> ADP + CO2 + Isopentenyl diphosphate + phosphate in the cytosol. Diphosphomevalonate Decarboxylase, Cytosol, no gene assigned. MetaNetX MNXR68753.
- Isopentenyl diphosphate <-> Dimethylallyl diphosphate in the cytosol. Isopentenyl-Diphosphate D-Isomerase (EC 5.3.3.2), encoded by g.238840.CDS.2434. Rhea 23287; KEGG R01123; MetaNetX MNXR100796.
- CoA + H+ + Hydroxymethylglutaryl-CoA <-> Acetoacetyl-CoA + Acetyl-CoA + H2O in the cytosol. Hydroxymethylglutaryl CoA synthase (EC 2.3.3.10), no gene assigned. MetaNetX MNXR100660.